Organism: Planococcus plakortidis. Proteins placed by automatic annotation (unreviewed entries).

Member: glucose-1-phosphate adenylyltransferase (EC 2.7.7.27). Genes: glgC (BBI15_13430, A0A1C7EEH1)
  alpha-D-glucose 1-phosphate + ATP + H(+) = ADP-alpha-D-glucose + diphosphate [RHEA:12120]
Member: starch synthase (EC 2.4.1.21). Genes: glgA (BBI15_13440, A0A1C7EBP6)
  [(1->4)-alpha-D-glucosyl](n) + ADP-alpha-D-glucose = [(1->4)-alpha-D-glucosyl](n+1) + ADP + H(+) [RHEA:18189]
Other members. Genes: BBI15_13425 (A0A1C7EAT1)

Pathway: glycogen biosynthesis (glycan biosynthesis) in Planococcus plakortidis.
